Pathway: Alanine, aspartate and glutamate metabolism - Streptomyces caniscabiei
KEGG pathway scae00250
Organism: Streptomyces caniscabiei (Prokaryotes > Bacteria > Actinomycetota > Streptomyces)
Genes are placed on KEGG's reference pathway by orthology. The organism may not use every step.
Class: Metabolism > Amino acid metabolism

GABA (gamma-Aminobutyrate) shunt (module M00027, complete in this genome)
(1) L-Glutamate => 4-Aminobutanoate. L-Glutamate <=> 4-Aminobutanoate + CO2 (R00261, EC 4.1.1.15). Catalysed by glutamate decarboxylase: IHE65_19105.
(2) 4-Aminobutanoate <=> Succinate semialdehyde. 4-Aminobutanoate + 2-Oxoglutarate <=> Succinate semialdehyde + L-Glutamate (R01648, EC 2.6.1.19). Catalysed by 4-aminobutyrate aminotransferase: IHE65_08770, IHE65_08160; 4-aminobutyrate aminotransferase / (S)-3-amino-2-methylpropionate transaminase / 5-aminovalerate transaminase: gabT (IHE65_11910).
(3) Succinate semialdehyde => Succinate. Succinate semialdehyde + NAD+ + H2O <=> Succinate + NADH + H+ (R00713, EC 1.2.1.16). Catalysed by succinate-semialdehyde dehydrogenase / glutarate-semialdehyde dehydrogenase: IHE65_38480, IHE65_17050, IHE65_08715. Alternatively: Succinate semialdehyde + NADP+ + H2O <=> Succinate + NADPH + H+ (R00714, EC 1.2.1.16, 1.2.1.79). Catalysed by succinate-semialdehyde dehydrogenase / glutarate-semialdehyde dehydrogenase: IHE65_38480, IHE65_17050, IHE65_08715.

Further reactions
  L-Glutamate <=> Ammonia + 2-Oxoglutarate. L-Glutamate + NAD+ + H2O <=> 2-Oxoglutarate + Ammonia + NADH + H+ (R00243, EC 1.4.1.2, 1.4.1.3). Catalysed by glutamate dehydrogenase (NAD(P)+): IHE65_05625; glutamate dehydrogenase: IHE65_27305.
  L-Glutamate <=> Ammonia + 2-Oxoglutarate. L-Glutamate + NADP+ + H2O <=> 2-Oxoglutarate + Ammonia + NADPH + H+ (R00248, EC 1.4.1.13, 1.4.1.3). Catalysed by glutamate dehydrogenase (NAD(P)+): IHE65_05625; glutamate synthase (NADPH) large chain: gltB (IHE65_33670), IHE65_21245; glutamate synthase (NADPH) small chain: IHE65_33675, IHE65_34045.
  L-Glutamine + 2-Oxoglutarate => L-Glutamate. 2 L-Glutamate + NADP+ <=> L-Glutamine + 2-Oxoglutarate + NADPH + H+ (R00114, EC 1.4.1.13). Catalysed by glutamate synthase (NADPH) large chain: gltB, IHE65_21245; glutamate synthase (NADPH) small chain: IHE65_33675, IHE65_34045.
  L-Glutamate => L-Glutamine. ATP + L-Glutamate + Ammonia <=> ADP + Orthophosphate + L-Glutamine (R00253, EC 6.3.1.2). Catalysed by glutamine synthetase: IHE65_42405, glnA (IHE65_32565), IHE65_32710, glnA (IHE65_32765), IHE65_36410, IHE65_03910.
  L-Glutamine => Ammonia + L-Glutamate. L-Glutamine + H2O <=> L-Glutamate + Ammonia (R00256, EC 3.5.1.2, 6.3.5.5). Catalysed by glutaminase: IHE65_41825; carbamoyl-phosphate synthase large subunit: carB (IHE65_37125); carbamoyl-phosphate synthase small subunit: carA (IHE65_37120); phosphoribosylformylglycinamidine synthase subunit PurQ / glutaminase: purQ (IHE65_23480).
  L-Glutamine => Carbamoyl phosphate. 2 ATP + L-Glutamine + HCO3- + H2O <=> 2 ADP + Orthophosphate + L-Glutamate + Carbamoyl phosphate (R00575, EC 6.3.5.5). Catalysed by carbamoyl-phosphate synthase large subunit: carB; carbamoyl-phosphate synthase small subunit: carA.
  L-Glutamine => D-Glucosamine 6-phosphate. L-Glutamine + D-Fructose 6-phosphate <=> L-Glutamate + D-Glucosamine 6-phosphate (R00768, EC 2.6.1.16). Catalysed by glutamine---fructose-6-phosphate transaminase (isomerizing): glmS (IHE65_17290), glmS (IHE65_28410).
  L-Glutamine => 5-Phosphoribosylamine. 5-Phosphoribosylamine + Diphosphate + L-Glutamate <=> L-Glutamine + 5-Phospho-alpha-D-ribose 1-diphosphate + H2O (R01072, EC 2.4.2.14). Catalysed by amidophosphoribosyltransferase: purF (IHE65_23505).
  (S)-1-Pyrroline-5-carboxylate <=> L-Glutamate. (S)-1-Pyrroline-5-carboxylate + NAD+ + 2 H2O <=> L-Glutamate + NADH + H+ (R00707, EC 1.2.1.88). Catalysed by 1-pyrroline-5-carboxylate dehydrogenase: pruA (IHE65_12620).
  (S)-1-Pyrroline-5-carboxylate <=> L-Glutamate. (S)-1-Pyrroline-5-carboxylate + NADP+ + 2 H2O <=> L-Glutamate + NADPH + H+ (R00708, EC 1.2.1.88). Catalysed by 1-pyrroline-5-carboxylate dehydrogenase: pruA.
  L-Alanine <=> Pyruvate. L-Alanine + 2-Oxoglutarate <=> Pyruvate + L-Glutamate (R00258, EC 2.6.1.2). Catalysed by alanine-synthesizing transaminase: IHE65_08455, IHE65_16045.
  Pyruvate => L-Alanine. L-Alanine + NAD+ + H2O <=> Pyruvate + Ammonia + NADH + H+ (R00396, EC 1.4.1.1). Catalysed by alanine dehydrogenase: ald (IHE65_35375).
  L-Aspartate <=> Oxaloacetate. L-Aspartate + 2-Oxoglutarate <=> Oxaloacetate + L-Glutamate (R00355, EC 2.6.1.1). Catalysed by aspartate aminotransferase: IHE65_17660.
  L-Aspartate => Oxaloacetate. L-Aspartate + H2O + Oxygen <=> Oxaloacetate + Ammonia + Hydrogen peroxide (R00357, EC 1.4.3.16). Catalysed by L-aspartate oxidase: IHE65_18950.
  L-Aspartate => Fumarate. L-Aspartate <=> Fumarate + Ammonia (R00490, EC 4.3.1.1). Catalysed by aspartate ammonia-lyase: aspA (IHE65_41820), IHE65_44960.
  L-Aspartate <=> L-Asparagine. ATP + L-Aspartate + L-Glutamine + H2O <=> AMP + Diphosphate + L-Asparagine + L-Glutamate (R00578, EC 6.3.5.4). Catalysed by asparagine synthase (glutamine-hydrolysing): IHE65_39735, IHE65_23815.
  L-Aspartate => N6-(1,2-Dicarboxyethyl)-AMP. GTP + IMP + L-Aspartate <=> GDP + Orthophosphate + N6-(1,2-Dicarboxyethyl)-AMP (R01135, EC 6.3.4.4). Catalysed by adenylosuccinate synthase: IHE65_19970.
  N6-(1,2-Dicarboxyethyl)-AMP => Fumarate. N6-(1,2-Dicarboxyethyl)-AMP <=> Fumarate + AMP (R01083, EC 4.3.2.2). Catalysed by adenylosuccinate lyase: purB (IHE65_38180).
  L-Aspartate => N-Carbamoyl-L-aspartate. Carbamoyl phosphate + L-Aspartate <=> Orthophosphate + N-Carbamoyl-L-aspartate (R01397, EC 2.1.3.2). Catalysed by aspartate carbamoyltransferase catalytic subunit: IHE65_37105.
  L-Aspartate => N-(L-Arginino)succinate. ATP + L-Citrulline + L-Aspartate <=> AMP + Diphosphate + N-(L-Arginino)succinate (R01954, EC 6.3.4.5). Catalysed by argininosuccinate synthase: argG (IHE65_21720).
  N-(L-Arginino)succinate => Fumarate. N-(L-Arginino)succinate <=> Fumarate + L-Arginine (R01086, EC 4.3.2.1). Catalysed by argininosuccinate lyase: argH (IHE65_36635).

Modules complete in this genome
  GABA (gamma-Aminobutyrate) shunt (M00027)
